L-isoleucine biosynthesis in Erwinia billingiae Eb661

Class: Amino-acid biosynthesis. Proteins placed by automatic annotation (unreviewed entries).

Sub-pathway: 2-oxobutanoate from L-threonine
Step 1 of 1: threonine ammonia-lyase (EC 4.3.1.19). Genes: ilvA (EbC_01870, D8MKR2)
  L-threonine = 2-oxobutanoate + NH4(+) [RHEA:22108]

Sub-pathway: L-isoleucine from 2-oxobutanoate
Step 1 of 4: acetolactate synthase (EC 2.2.1.6). Genes: ilvG (EbC_01840, D8MKQ9), ilvI (EbC_07080, D8MN32), ilvH (EbC_07090, D8MN33)
  2 pyruvate + H(+) = (2S)-2-acetolactate + CO2 [RHEA:25249]
Step 2 of 4: ketol-acid reductoisomerase (NADP(+)) (EC 1.1.1.86); ketol-acid reductoisomerase [NAD(P)(+)] (EC 1.1.1.383). Genes: ilvC (EbC_01890, D8MKR4)
  (2R)-2,3-dihydroxy-3-methylbutanoate + NADP(+) = (2S)-2-acetolactate + NADPH + H(+) [RHEA:22068]
  (2R,3R)-2,3-dihydroxy-3-methylpentanoate + NADP(+) = (S)-2-ethyl-2-hydroxy-3-oxobutanoate + NADPH + H(+) [RHEA:13493]
Step 3 of 4: dihydroxy-acid dehydratase (EC 4.2.1.9). Genes: ilvD (EbC_01860, D8MKR1)
  (2R)-2,3-dihydroxy-3-methylbutanoate = 3-methyl-2-oxobutanoate + H2O [RHEA:24809]
  (2R,3R)-2,3-dihydroxy-3-methylpentanoate = (S)-3-methyl-2-oxopentanoate + H2O [RHEA:27694]
Step 4 of 4: branched-chain-amino-acid transaminase (EC 2.6.1.42). Genes: ilvE (EbC_01850, D8MKR0)
  L-isoleucine + 2-oxoglutarate = (S)-3-methyl-2-oxopentanoate + L-glutamate [RHEA:24801]
  L-valine + 2-oxoglutarate = 3-methyl-2-oxobutanoate + L-glutamate [RHEA:24813]
  L-leucine + 2-oxoglutarate = 4-methyl-2-oxopentanoate + L-glutamate [RHEA:18321]
